# Starch and sucrose metabolism - Kosakonia pseudosacchari
KEGG pathway kpse00500
Organism: Kosakonia pseudosacchari (Prokaryotes > Bacteria > Enterobacteria > Kosakonia)
The steps and any description are KEGG's general ones. This genome's genes are matched to them by orthology.
Class: Metabolism > Carbohydrate metabolism

Trehalose biosynthesis, D-glucose-1P => trehalose (module M00565, complete in this genome):
(1) D-Glucose 1-phosphate => ADP-glucose. ATP + D-Glucose 1-phosphate <=> Diphosphate + ADP-glucose (R00948, EC 2.7.7.27). Catalysed by glucose-1-phosphate adenylyltransferase: glgC (IP581_21630).
(2) ADP-glucose => Amylose. ADP-glucose + Amylose <=> ADP + Amylose (R02421, EC 2.4.1.21). Catalysed by starch synthase: glgA (IP581_21625).
(3) Amylose <=> Starch (R02110, EC 2.4.1.18). Catalysed by 1,4-alpha-glucan branching enzyme: glgB (IP581_21640).
(4) Starch => Maltodextrin. Starch + n H2O <=> (n+1) Maltodextrin (R11261, EC 3.2.1.68). Catalysed by isoamylase: glgX (IP581_10985).
(5) Maltodextrin <=> 1-alpha-D-[(1->4)-alpha-D-Glucosyl](n-1)-alpha-D-glucopyranoside (R01824, EC 5.4.99.15). Catalysed by (1->4)-alpha-D-glucan 1-alpha-D-glucosylmutase: treY (IP581_10980).
(6) 1-alpha-D-[(1->4)-alpha-D-Glucosyl](n-1)-alpha-D-glucopyranoside => alpha,alpha-Trehalose. 1-alpha-D-[(1->4)-alpha-D-Glucosyl](n-1)-alpha-D-glucopyranoside + H2O <=> alpha,alpha-Trehalose + Maltodextrin (R11256, EC 3.2.1.141). Catalysed by maltooligosyltrehalose trehalohydrolase: treZ (IP581_10975).

Glycogen degradation, glycogen => glucose-6P (module M00855, complete in this genome):
(1) Starch => D-Glucose 1-phosphate. Starch + Orthophosphate <=> Amylose + D-Glucose 1-phosphate (R02111, EC 2.4.1.1). Catalysed by glycogen phosphorylase: malP (IP581_21590), glgP (IP581_21620); 4-alpha-glucanotransferase: malQ (IP581_21585); glycogen debranching enzyme: glgX (IP581_21635).
(2) D-Glucose 1-phosphate <=> D-Glucose 6-phosphate (R08639, EC 5.4.2.2). Catalysed by phosphoglucomutase: pgm (IP581_06615).

Further reactions:
D-Glucose 1-phosphate => UDP-glucose. UTP + D-Glucose 1-phosphate <=> Diphosphate + UDP-glucose (R00289, EC 2.7.7.9). Catalysed by UTP--glucose-1-phosphate uridylyltransferase: galU (IP581_12355), galF (IP581_14620).
D-Glucose => D-Glucose 6-phosphate. ATP + D-Glucose <=> ADP + D-Glucose 6-phosphate (R00299, EC 2.7.1.2). Catalysed by glucokinase: glk (IP581_15945).
alpha,alpha-Trehalose => D-Glucose. alpha,alpha-Trehalose + H2O <=> 2 D-Glucose (R00010, EC 3.2.1.28). Catalysed by alpha,alpha-trehalase: IP581_13215, IP581_22040.
D-Glucose 6-phosphate <=> D-Fructose 6-phosphate (R00771, EC 5.3.1.9). Catalysed by glucose-6-phosphate isomerase: pgi (IP581_01365).
UDP-glucose + D-Glucose 6-phosphate => alpha,alpha'-Trehalose 6-phosphate. UDP-glucose + alpha-D-Glucose 6-phosphate <=> UDP + alpha,alpha'-Trehalose 6-phosphate (R02737, EC 2.4.1.15). Catalysed by trehalose 6-phosphate synthase: otsA (IP581_13790).
alpha,alpha'-Trehalose 6-phosphate => D-Glucose + D-Glucose 6-phosphate. H2O + alpha,alpha'-Trehalose 6-phosphate <=> D-Glucose + D-Glucose 6-phosphate (R00837, EC 3.2.1.122, 3.2.1.93). Catalysed by trehalose-6-phosphate hydrolase: treC (IP581_02520); maltose-6'-phosphate glucosidase: IP581_16760, IP581_23090.
alpha,alpha'-Trehalose 6-phosphate => alpha,alpha-Trehalose. alpha,alpha'-Trehalose 6-phosphate + H2O <=> alpha,alpha-Trehalose + Orthophosphate (R02778, EC 3.1.3.12). Catalysed by trehalose 6-phosphate phosphatase: otsB (IP581_13795).
alpha,alpha-Trehalose => alpha,alpha'-Trehalose 6-phosphate. alpha,alpha-Trehalose + Protein N(pi)-phospho-L-histidine <=> alpha,alpha'-Trehalose 6-phosphate + Protein histidine (R02780, EC 2.7.1.201). Catalysed by sugar PTS system EIIA component: crr (IP581_16275); trehalose PTS system EIIBC or EIIBCA component: treB (IP581_02525).
Cellobiose => D-Glucose. Cellobiose + H2O <=> 2 D-Glucose (R00306, EC 3.2.1.21). Catalysed by beta-glucosidase: bglX (IP581_15010).
Cellobiose => 6-Phospho-beta-D-glucosyl-(1,4)-D-glucose. Protein N(pi)-phospho-L-histidine + Cellobiose <=> Protein histidine + 6-Phospho-beta-D-glucosyl-(1,4)-D-glucose (R11172, EC 2.7.1.205). Catalysed by cellobiose PTS system EIIA component: IP581_01145, chbA (IP581_18355), IP581_22900; cellobiose PTS system EIIB component: IP581_01150, IP581_09550, IP581_18345, IP581_18675, IP581_22885; cellobiose PTS system EIIC component: IP581_03185, IP581_07215, chbC (IP581_18350), IP581_18685, IP581_22890.
6-Phospho-beta-D-glucosyl-(1,4)-D-glucose => D-Glucose 6-phosphate + D-Glucose. 6-Phospho-beta-D-glucosyl-(1,4)-D-glucose + H2O <=> D-Glucose + D-Glucose 6-phosphate (R00839, EC 3.2.1.86). Catalysed by 6-phospho-beta-glucosidase: IP581_18365; 6-phospho-beta-glucosidase: ascB (IP581_05730), IP581_07085, ascB (IP581_07090), IP581_07210, ascB (IP581_15060), IP581_15805, IP581_18070, IP581_18680, IP581_19050, IP581_22895.
Cellodextrin => Cellobiose + D-Glucose. Cellodextrin + (n-2) H2O <=> (n-2) D-Glucose + Cellobiose (R02887, EC 3.2.1.21). Catalysed by beta-glucosidase: bglX.
Starch <=> Dextrin + Maltose (R02112, EC 3.2.1.1). Catalysed by alpha-amylase: amyA (IP581_13995), IP581_22385.
Maltose => D-Glucose. Maltose + H2O <=> 2 D-Glucose (R00028, EC 3.2.1.20). Catalysed by alpha-glucosidase: malZ (IP581_04915), IP581_07235.
Maltose => Maltose 6'-phosphate. Protein N(pi)-phospho-L-histidine + Maltose <=> Protein histidine + Maltose 6'-phosphate (R04111, EC 2.7.1.208). Catalysed by alpha-glucoside PTS system EIICB component: IP581_23095; sugar PTS system EIIA component: crr; maltose/glucose PTS system EIICB component: IP581_10340, IP581_16755.
Maltose 6'-phosphate => D-Glucose + D-Glucose 6-phosphate. H2O + Maltose 6'-phosphate <=> D-Glucose + D-Glucose 6-phosphate (R00838, EC 3.2.1.122). Catalysed by maltose-6'-phosphate glucosidase: IP581_16760, IP581_23090.
Maltose => D-Glucose + Amylose. Amylose + n D-Glucose <=> n Maltose (R05196, EC 2.4.1.25). Catalysed by 4-alpha-glucanotransferase: malQ.
Maltodextrin => Maltose. Maltodextrin + H2O <=> Maltose (R11262, EC 3.2.1.1). Catalysed by alpha-amylase: amyA, IP581_22385.
Sucrose => D-Glucose + D-Fructose. Sucrose + H2O <=> D-Fructose + D-Glucose (R00801, EC 3.2.1.20, 3.2.1.26). Catalysed by alpha-glucosidase: malZ, IP581_07235; beta-fructofuranosidase: IP581_17750.
D-Fructose => D-Fructose 6-phosphate. ATP + D-Fructose <=> ADP + D-Fructose 6-phosphate (R00760, EC 2.7.1.4). Catalysed by fructokinase: mak (IP581_04875), IP581_17735.
Sucrose => Sucrose 6-phosphate. Sucrose + Protein N(pi)-phospho-L-histidine <=> Sucrose 6-phosphate + Protein histidine (R00811, EC 2.7.1.211). Catalysed by sucrose PTS system EIIBCA or EIIBC component: IP581_17745.
Sucrose 6-phosphate => D-Fructose + D-Glucose 6-phosphate. Sucrose 6-phosphate + H2O <=> D-Fructose + D-Glucose 6-phosphate (R03921, EC 3.2.1.26). Catalysed by beta-fructofuranosidase: IP581_17750.
UDP-glucose => Cellulose. UDP-glucose + Cellulose <=> UDP + Cellulose (R02889, EC 2.4.1.12). Catalysed by cellulose synthase (UDP-forming): bcsA (IP581_22125), bcsA (IP581_22175).
beta-D-Glucoside => D-Glucose. beta-D-Glucoside + H2O <=> D-Glucose + ROH (R03527, EC 3.2.1.21). Catalysed by beta-glucosidase: bglX.

Modules complete in this genome:
Trehalose biosynthesis, D-glucose-1P => trehalose (M00565)
Glycogen degradation, glycogen => glucose-6P (M00855)
Glycogen biosynthesis, glucose-1P => glycogen/starch (M00854)
